Pentose and glucuronate interconversions in Peptoniphilus vaginalis
Subsystem of 1756987.3 (emmamglass/ProbioticsAndWomensHealth), a genome-scale metabolic model of Peptoniphilus vaginalis. It holds 3 reactions and 2 genes.
The model file names no subsystems; reactions are grouped by the subsystem or pathway that their identifiers have in BiGG, VMH, KEGG or MetaCyc, so a group may be only a fragment of its pathway.
Identifiers like sbu:SpiBuddy_3010 are KEGG genes, often of other species, which seem to stand in for this genome's matching genes.

reaction | equation | compartment | EC | gene rule | PMID
rxn01857_c: D-Altronate:NAD+ 3-oxidoreductase | D-Altronate + NAD <-> D-Tagaturonate + NADH + H+ | cytosol | 1.1.1.58 | sbu:SpiBuddy_3010 | -
rxn00196_c: 2,5-dioxopentanoate:NADP+ 5-oxidoreductase | 2,5-Dioxopentanoate + H2O + NADP <-> NADPH + 2-Oxoglutarate + 2 H+ | cytosol | 1.2.1.26, 1.2.1.3 | phar:NCTC13077_00186 | -
rxn00213_c: UTP:alpha-D-glucose-1-phosphate uridylyltransferase | UTP + Glucose-1-phosphate <-> PPi + UDP-glucose | cytosol | 2.7.7.9 | - | -